L-valine biosynthesis in Hymenobacter setariae

Class: Amino-acid biosynthesis. Proteins placed by automatic annotation (unreviewed entries).

Sub-pathway: L-valine from pyruvate
Step 1 of 4: acetolactate synthase (EC 2.2.1.6). Genes: ilvN (FNT36_10240, A0A558BZ69), ilvB (FNT36_10245, A0A558BZA9)
  2 pyruvate + H(+) = (2S)-2-acetolactate + CO2 [RHEA:25249]
Step 3 of 4: dihydroxy-acid dehydratase (EC 4.2.1.9). Genes: ilvD (FNT36_10250, A0A558BZ60)
  (2R)-2,3-dihydroxy-3-methylbutanoate = 3-methyl-2-oxobutanoate + H2O [RHEA:24809]
  (2R,3R)-2,3-dihydroxy-3-methylpentanoate = (S)-3-methyl-2-oxopentanoate + H2O [RHEA:27694]
Step 4 of 4: branched-chain-amino-acid transaminase (EC 2.6.1.42). Genes: FNT36_10730 (A0A558BZH3)
  L-valine + 2-oxoglutarate = 3-methyl-2-oxobutanoate + L-glutamate [RHEA:24813]
  L-isoleucine + 2-oxoglutarate = (S)-3-methyl-2-oxopentanoate + L-glutamate [RHEA:24801]
  L-leucine + 2-oxoglutarate = 4-methyl-2-oxopentanoate + L-glutamate [RHEA:18321]

Not placed at a step:
Other members. Genes: ilvC (FNT36_10235, A0A558BZ54)
